A KEGG organism pathway
Organism: Porphyromonas endodontalis (Prokaryotes > Bacteria > Bacteroidota > Porphyromonas)
Derived from the reference map by orthology, which does not show that the pathway is active here.

## Genes
  recJ (LA319_02290): single-stranded-DNA-specific exonuclease RecJ [K07462; EC 3.1.-.-]
  LA319_03915: single-stranded DNA-binding protein [K03111]
  recF (LA319_06290): DNA replication and repair protein RecF [K03629]
  LA319_08205: DNA repair protein RecO [K03584]
  recR (LA319_06715): recombination mediator RecR [K06187]
  recA (LA319_04125): recombinase RecA [K03553]
  polA (LA319_01910): DNA polymerase I [K02335; EC 2.7.7.7]
  ruvA (LA319_01920): Holliday junction branch migration protein RuvA [K03550]
  ruvB (LA319_07330): Holliday junction branch migration DNA helicase RuvB [K03551; EC 5.6.2.4]
  ruvC (LA319_05860): crossover junction endodeoxyribonuclease RuvC [K01159; EC 3.1.21.10]
  LA319_04365: putative DNA binding domain-containing protein [K03655; EC 5.6.2.4]
  recG (LA319_07810): ATP-dependent DNA helicase RecG [K03655; EC 5.6.2.4]
  dnaE (LA319_06635): DNA polymerase III subunit alpha [K02337; EC 2.7.7.7]
  LA319_03050: DNA polymerase III subunit beta [K02338; EC 2.7.7.7]
  dnaX (LA319_03695): DNA polymerase III subunit gamma/tau [K02343; EC 2.7.7.7]
  LA319_08830: hypothetical protein [K02340; EC 2.7.7.7]
  LA319_07800: hypothetical protein [K02341; EC 2.7.7.7]
  LA319_03045: ribonuclease H-like domain-containing protein [K02342; EC 2.7.7.7]
  LA319_05645: 3'-5' exonuclease [K02342; EC 2.7.7.7]
  priA (LA319_06005): primosomal protein N' [K04066; EC 5.6.2.4]

This pathway is Homologous recombination - Porphyromonas endodontalis.
KEGG pathway pend03440
Class: Genetic Information Processing > Replication and repair
